Starch and sucrose metabolism - Azotobacter vinelandii DJ
KEGG pathway avn00500
Organism: Azotobacter vinelandii DJ (Prokaryotes > Bacteria > other Gammaproteobacteria > Azotobacter)
The steps and any description are KEGG's general ones. This genome's genes are matched to them by orthology.
Class: Metabolism > Carbohydrate metabolism

[Trehalose biosynthesis, D-glucose-1P => trehalose (module M00565, partly present)]
(1) D-Glucose 1-phosphate => ADP-glucose. Reaction R00948. No gene is listed for this step.
(2) ADP-glucose => Amylose. ADP-glucose + Amylose <=> ADP + Amylose (R02421, EC 2.4.1.21). Catalysed by starch synthase: glgA (Avin_24910).
(3) Amylose <=> Starch (R02110, EC 2.4.1.18). Catalysed by 1,4-alpha-glucan branching enzyme: glgB (Avin_27990).
(4) Starch => Maltodextrin. Starch + n H2O <=> (n+1) Maltodextrin (R11261, EC 3.2.1.68). Catalysed by isoamylase: glgX (Avin_24860).
(5) Maltodextrin <=> 1-alpha-D-[(1->4)-alpha-D-Glucosyl](n-1)-alpha-D-glucopyranoside (R01824, EC 5.4.99.15). Catalysed by (1->4)-alpha-D-glucan 1-alpha-D-glucosylmutase: treY (Avin_24880).
(6) 1-alpha-D-[(1->4)-alpha-D-Glucosyl](n-1)-alpha-D-glucopyranoside => alpha,alpha-Trehalose. 1-alpha-D-[(1->4)-alpha-D-Glucosyl](n-1)-alpha-D-glucopyranoside + H2O <=> alpha,alpha-Trehalose + Maltodextrin (R11256, EC 3.2.1.141). Catalysed by maltooligosyltrehalose trehalohydrolase: treZ (Avin_24900).

[Glycogen degradation, glycogen => glucose-6P (module M00855, partly present)]
(1) Starch => D-Glucose 1-phosphate. Starch + Orthophosphate <=> Amylose + D-Glucose 1-phosphate (R02111, EC 2.4.1.1). Catalysed by glycogen phosphorylase: Avin_45650; 4-alpha-glucanotransferase: malQ (Avin_24890).
(2) D-Glucose 1-phosphate <=> D-Glucose 6-phosphate (R08639, EC 5.4.2.2). Catalysed by phosphomannomutase / phosphoglucomutase: algC (Avin_02910).

[Further reactions]
- D-Glucose 1-phosphate => UDP-glucose. UTP + D-Glucose 1-phosphate <=> Diphosphate + UDP-glucose (R00289, EC 2.7.7.9). Catalysed by UTP--glucose-1-phosphate uridylyltransferase: galU (Avin_24990).
- D-Glucose 1-phosphate => CDP-glucose. CTP + D-Glucose 1-phosphate <=> Diphosphate + CDP-glucose (R00956, EC 2.7.7.33). Catalysed by glucose-1-phosphate cytidylyltransferase: rfbF (Avin_27780).
- D-Glucose => D-Glucose 6-phosphate. ATP + D-Glucose <=> ADP + D-Glucose 6-phosphate (R00299, EC 2.7.1.2). Catalysed by glucokinase: glk-2 (Avin_04130), glk-1 (Avin_15690).
- D-Glucose 6-phosphate <=> D-Fructose 6-phosphate (R00771, EC 5.3.1.9). Catalysed by glucose-6-phosphate isomerase: pgi-1 (Avin_17650), pgi-3 (Avin_42740).
- UDP-glucose + D-Glucose 6-phosphate => alpha,alpha'-Trehalose 6-phosphate. UDP-glucose + alpha-D-Glucose 6-phosphate <=> UDP + alpha,alpha'-Trehalose 6-phosphate (R02737, EC 2.4.1.15). Catalysed by trehalose 6-phosphate synthase: otsA (Avin_42390).
- alpha,alpha'-Trehalose 6-phosphate => alpha,alpha-Trehalose. alpha,alpha'-Trehalose 6-phosphate + H2O <=> alpha,alpha-Trehalose + Orthophosphate (R02778, EC 3.1.3.12). Catalysed by trehalose 6-phosphate phosphatase: otsB (Avin_42400).
- alpha-Maltose 1-phosphate => Amylose. alpha-Maltose 1-phosphate + Amylose(n) <=> Orthophosphate + Amylose(n+2) (R09994, EC 2.4.99.16). Catalysed by starch synthase (maltosyl-transferring): glgE (Avin_28010).
- Starch => D-Glucose. Starch + H2O <=> D-Glucose + Starch (R01790, EC 3.2.1.3). Catalysed by glucoamylase: Avin_26980.
- Starch <=> Dextrin + Maltose (R02112, EC 3.2.1.1). Catalysed by maltose alpha-D-glucosyltransferase / alpha-amylase: treS (Avin_28000).
- Maltose => D-Glucose. Maltose + H2O <=> 2 D-Glucose (R00028, EC 3.2.1.20). Catalysed by alpha-glucosidase: aglA-1 (Avin_51470), Avin_51780, aglA-2 (Avin_02470).
- Maltose <=> alpha,alpha-Trehalose (R01557, EC 5.4.99.16). Catalysed by maltose alpha-D-glucosyltransferase / alpha-amylase: treS.
- Maltose => D-Glucose + Amylose. Amylose + n D-Glucose <=> n Maltose (R05196, EC 2.4.1.25). Catalysed by 4-alpha-glucanotransferase: malQ.
- Dextrin => D-Glucose. Dextrin + H2O <=> D-Glucose + Dextrin (R01791, EC 3.2.1.10, 3.2.1.3). Catalysed by glucoamylase: Avin_26980; oligo-1,6-glucosidase: Avin_08330.
- Maltodextrin => Maltose. Maltodextrin + H2O <=> Maltose (R11262, EC 3.2.1.1). Catalysed by maltose alpha-D-glucosyltransferase / alpha-amylase: treS.
- Sucrose => D-Glucose + D-Fructose. Sucrose + H2O <=> D-Fructose + D-Glucose (R00801, EC 3.2.1.10, 3.2.1.20, 3.2.1.26). Catalysed by oligo-1,6-glucosidase: Avin_08330; alpha-glucosidase: aglA-1, Avin_51780, aglA-2; beta-fructofuranosidase: scrB (Avin_51810).
- D-Fructose => D-Fructose 6-phosphate. ATP + D-Fructose <=> ADP + D-Fructose 6-phosphate (R00760, EC 2.7.1.4). Catalysed by fructokinase: Avin_17670, Avin_16610.
- Sucrose 6-phosphate => D-Fructose + D-Glucose 6-phosphate. Sucrose 6-phosphate + H2O <=> D-Fructose + D-Glucose 6-phosphate (R03921, EC 3.2.1.26). Catalysed by beta-fructofuranosidase: scrB.
- Isomaltose => D-Glucose. Isomaltose + H2O <=> alpha-D-Glucose + D-Glucose (R01718, EC 3.2.1.10). Catalysed by oligo-1,6-glucosidase: Avin_08330.
- UDP-glucose => Cellulose. UDP-glucose + Cellulose <=> UDP + Cellulose (R02889, EC 2.4.1.12). Catalysed by cellulose synthase (UDP-forming): bcsAB (Avin_05090).
- 1,3-beta-D-Glucan => D-Glucose. 1,3-beta-D-Glucan + H2O <=> D-Glucose + 1,3-beta-D-Glucan (R00308, EC 3.2.1.58). Catalysed by glucan 1,3-beta-glucosidase: Avin_07130.
